O-Antigen nucleotide sugar biosynthesis - Syntrophobotulus glycolicus
KEGG pathway sgy00541
Organism: Syntrophobotulus glycolicus (Prokaryotes > Bacteria > Clostridia > Syntrophobotulus)
Derived from the reference map by orthology, which does not show that the pathway is active here.
Class: Metabolism > Glycan biosynthesis and metabolism

## dTDP-L-Rha biosynthesis, Glc-1P => dTDP-L-Rha (module M00793, partly present)
1) D-Glucose 1-phosphate => dTDP-glucose. dTTP + D-Glucose 1-phosphate <=> Diphosphate + dTDP-glucose (R02328, EC 2.7.7.24). Catalysed by glucose-1-phosphate thymidylyltransferase: Sgly_1554.
2) dTDP-glucose => dTDP-4-oxo-6-deoxy-D-glucose. dTDP-glucose <=> dTDP-4-oxo-6-deoxy-D-glucose + H2O (R06513, EC 4.2.1.46). Catalysed by dTDP-glucose 4,6-dehydratase: Sgly_1555.
3) dTDP-4-oxo-6-deoxy-D-glucose <=> dTDP-4-dehydro-beta-L-rhamnose (R06514, EC 5.1.3.13). Catalysed by dTDP-4-dehydrorhamnose 3,5-epimerase: Sgly_2643.
4) dTDP-4-dehydro-beta-L-rhamnose => dTDP-L-rhamnose. Reaction R02777. No gene is listed for this step.

## GDP-DDmanHep biosynthesis, sedoheptulose-7P => GDP-DDmanHep (module M01028, partly present)
1) Sedoheptulose 7-phosphate <=> D-glycero-alpha-D-manno-Heptose 7-phosphate (R09769, EC 5.3.1.28). Catalysed by D-sedoheptulose 7-phosphate isomerase: Sgly_1516.
2) D-glycero-alpha-D-manno-Heptose 7-phosphate => D-glycero-alpha-D-manno-Heptose 1,7-bisphosphate. D-glycero-alpha-D-manno-Heptose 7-phosphate + ATP <=> D-glycero-alpha-D-manno-Heptose 1,7-bisphosphate + ADP (R09770, EC 2.7.1.168). Catalysed by D-glycero-alpha-D-manno-heptose-7-phosphate kinase: Sgly_1518.
3) D-glycero-alpha-D-manno-Heptose 1,7-bisphosphate => D-glycero-alpha-D-manno-Heptose 1-phosphate. Reaction R09771. No gene is listed for this step.
4) D-glycero-alpha-D-manno-Heptose 1-phosphate => GDP-D-glycero-alpha-D-manno-heptose. Reaction R09772. No gene is listed for this step.

## CDP-Abe biosynthesis, Glc-1P => CDP-Abe (module M01030, partly present)
1) D-Glucose 1-phosphate <=> CDP-glucose. CTP + D-Glucose 1-phosphate <=> Diphosphate + CDP-glucose (R00956, EC 2.7.7.33). Catalysed by glucose-1-phosphate cytidylyltransferase: Sgly_0583.
2) CDP-glucose => CDP-4-dehydro-6-deoxy-D-glucose. CDP-glucose <=> CDP-4-dehydro-6-deoxy-D-glucose + H2O (R02426, EC 4.2.1.45). Catalysed by CDP-glucose 4,6-dehydratase: Sgly_0574.
3) CDP-4-dehydro-6-deoxy-D-glucose => CDP-4-dehydro-3,6-dideoxy-D-glucose. Reaction R03391 or R03392. No gene is listed for this step.
4) CDP-4-dehydro-3,6-dideoxy-D-glucose => CDP-abequose. Reaction R08711. No gene is listed for this step.

## Further reactions
* Sedoheptulose 7-phosphate <=> D-glycero-beta-D-manno-Heptose 7-phosphate (R05645, EC 5.3.1.28). Catalysed by D-sedoheptulose 7-phosphate isomerase: Sgly_1516.
* UDP-N-acetyl-alpha-D-glucosamine => UDP-N-acetyl-2-amino-2-deoxy-D-glucuronate. UDP-N-acetyl-alpha-D-glucosamine + 2 NAD+ + H2O <=> UDP-N-acetyl-2-amino-2-deoxy-D-glucuronate + 2 NADH + 2 H+ (R00421, EC 1.1.1.136). Catalysed by UDP-N-acetyl-D-glucosamine dehydrogenase: Sgly_3010.
* UDP-N-acetyl-2-amino-2-deoxy-D-glucuronate => UDP-2-acetamido-2-deoxy-alpha-D-ribo-hex-3-uluronate. UDP-N-acetyl-2-amino-2-deoxy-D-glucuronate + NAD+ <=> UDP-2-acetamido-2-deoxy-alpha-D-ribo-hex-3-uluronate + NADH + H+ (R10140, EC 1.1.1.335). Catalysed by UDP-N-acetyl-2-amino-2-deoxyglucuronate dehydrogenase: Sgly_3009.
* D-Ribulose 5-phosphate <=> D-Arabinose 5-phosphate. D-Arabinose 5-phosphate <=> D-Ribulose 5-phosphate (R01530, EC 5.3.1.13). Catalysed by arabinose-5-phosphate isomerase: Sgly_1598.
* UDP-N-acetyl-alpha-D-glucosamine <=> UDP-N-acetyl-D-mannosamine (R00420, EC 5.1.3.14). Catalysed by UDP-N-acetylglucosamine 2-epimerase (non-hydrolysing): Sgly_3280.
* D-Mannose 1-phosphate <=> GDP-mannose. GTP + D-Mannose 1-phosphate <=> Diphosphate + GDP-mannose (R00885, EC 2.7.7.13). Catalysed by mannose-1-phosphate guanylyltransferase: Sgly_0865.
* D-Glucose 1-phosphate <=> UDP-glucose. UTP + D-Glucose 1-phosphate <=> Diphosphate + UDP-glucose (R00289, EC 2.7.7.9). Catalysed by UTP--glucose-1-phosphate uridylyltransferase: Sgly_0271, Sgly_3021.
* N-Acetyl-alpha-D-glucosamine 1-phosphate => UDP-N-acetyl-alpha-D-glucosamine. UTP + N-Acetyl-alpha-D-glucosamine 1-phosphate <=> Diphosphate + UDP-N-acetyl-alpha-D-glucosamine (R00416, EC 2.7.7.23). Catalysed by bifunctional UDP-N-acetylglucosamine pyrophosphorylase / glucosamine-1-phosphate N-acetyltransferase: Sgly_0194.
